geranylgeranyl diphosphate biosynthesis

Organism: Zea mays Tzi8
Source: MaizeGDB_E2P2_Tzi8 E2P2 pathway table (computationally predicted pathway/genome database)

Identifier: PWY-5120
Synonyms: GGPP biosynthesis
Pathway class: Geranylgeranyl Diphosphate Biosynthesis
Linked pathways: (2E,6E)-farnesyl diphosphate -> trans, trans-farnesyl diphosphate biosynthesis
Evidence in the reference record: computational

Summary (from the reference record of this pathway):
General Information: Geranylgeranyl pyrophosphate (GGPP) is a crucial compound involved in the biosynthesis of a variety of terpenoids including chlorophylls, carotenoids, tocopherols, plastoquinones, and the plant hormones gibberellin and abscisic acid [PMID 12427975]. Moreover, GGPP is also used in posttranslational modifications of proteins (geranylgeranylation) which is important for membrane adhesion as well as the function of some proteins [PMID 11500541, 16183844]. In plants, GGPP is synthesized in two compartments at least: the cytosol and plastids. In both these compartments the formation of GGPP from isopentenyl pyrophosphate (IPP) and dimethylallyl pyrophosphate (DMAPP) is achieved through the same sequence of reactions, but the origin of the IPP and DMAPP differs. In the plastid, these compounds come from the methylerythritol phosphate pathway I whereas in the cytosol, they come from the mevalonate pathway I. The metabolic fate of GGPP also differs in the two compartments. Cytosolic GGPP is primarily used for protein geranylgeranylation whereas plastidic GGPP is used as an input into many important metabolic pathways [PMID 12427975].

Reactions in order:
1. (2E,6E)-farnesyl diphosphate + 3-methylbut-3-en-1-yl diphosphate => geranylgeranyl diphosphate + diphosphate (EC 2.5.1.29; FARNESYLTRANSTRANSFERASE-RXN)
   enzyme: geranylgeranyl diphosphate synthase, encoded by Zm00042ab110640, Zm00042ab160660, Zm00042ab194770, Zm00042ab237190, Zm00042ab260950, Zm00042ab310420, Zm00042ab340840, Zm00042ab349040, Zm00042ab358310, Zm00042ab377880

Genes (10): Zm00042ab110640, Zm00042ab160660, Zm00042ab194770, Zm00042ab237190, Zm00042ab260950, Zm00042ab310420, Zm00042ab340840, Zm00042ab349040, Zm00042ab358310, Zm00042ab377880
